Prephenate biosynthesis in [Collinsella] massiliensis

Class: Metabolic intermediate biosynthesis. Proteins placed by automatic annotation (unreviewed entries).

Sub-pathway: prephenate from chorismate
Step 1 of 1: chorismate mutase (EC 5.4.99.5); prephenate dehydratase (EC 4.2.1.51). Genes: B5G02_04050 (A0A1Y3XUY8)
  chorismate = prephenate [RHEA:13897]
  prephenate + H(+) = 3-phenylpyruvate + CO2 + H2O [RHEA:21648]
